One subsystem of Path2Models BMID000000142260, a genome-scale metabolic model of Candidatus Nitrosopumilus koreensis AR1: 3 reactions and 3 genes.
The model assigns no subsystems; reactions are grouped by the KEGG pathway of their KEGG reaction, so a group may be only a fragment of its pathway. Arrows are two-way because the pipeline did not curate directions.

1. alpha-D-Glucose 1-phosphate 1,6-phosphomutase, EC 5.4.2.10, 5.4.2.2, 5.4.2.5, 5.4.2.6, 5.4.2.8
   alpha-D-glucose 6-phosphate(2-) <-> alpha-D-glucose 1-phosphate(2-)  (intracellular)
   Genes: glmM
   KEGG R00959

2. CTP:alpha-D-glucose-1-phosphate cytidylyltransferase, EC 2.7.7.33
   H(+) + diphosphate(3-) + CDP-D-glucose(2-) <-> H(+) + CTP(3-) + alpha-D-glucose 1-phosphate(2-)  (intracellular)
   Genes: NKOR_RS00465
   KEGG R00956

3. ATP:D-fructose 6-phosphotransferase, EC 2.7.1.1, 2.7.1.4
   H(+) + ADP + beta-D-fructofuranose 6-phosphate(2-) <-> beta-D-fructofuranose + ATP  (intracellular)
   Genes: NKOR_RS08525
   KEGG R00760, R00867

Subsystem: Starch and sucrose metabolism